Terpenoid biosynthesis in Aspergillus ibericus CBS 121593

Class: Secondary metabolite biosynthesis. Proteins placed by automatic annotation (unreviewed entries).

Member: 4-hydroxybenzoate polyprenyltransferase (EC 2.5.1.39). Genes: BO80DRAFT_344601 (A0A395HDW3)
  an all-trans-polyprenyl diphosphate + 4-hydroxybenzoate = a 4-hydroxy-3-(all-trans-polyprenyl)benzoate + diphosphate [RHEA:44504]
